A KEGG organism pathway
Organism: Deinococcus proteolyticus (Prokaryotes > Bacteria > Deinococcota > Deinococcus)
Genes are placed on KEGG's reference pathway by orthology. The organism may not use every step.

## Reaction sequence 1 (genes listed for only part of it)
(1) L-Leucine <=> 4-Methyl-2-oxopentanoate. L-Leucine + 2-Oxoglutarate <=> 4-Methyl-2-oxopentanoate + L-Glutamate (R01090, EC 2.6.1.42). Catalysed by branched-chain amino acid aminotransferase: Deipr_1510.
(2) 4-Methyl-2-oxopentanoate + Enzyme N6-(lipoyl)lysine => [Dihydrolipoyllysine-residue (2-methylpropanoyl)transferase] S-(3-methylbutanoyl)dihydrolipoyllysine. 4-Methyl-2-oxopentanoate + Thiamin diphosphate <=> 3-Methyl-1-hydroxybutyl-ThPP + CO2 (R07601, EC 1.2.4.4). Catalysed by 2-oxoisovalerate dehydrogenase E1 component subunit alpha: Deipr_1972; 2-oxoisovalerate dehydrogenase E1 component subunit beta: Deipr_1971. Then: 3-Methyl-1-hydroxybutyl-ThPP + Enzyme N6-(lipoyl)lysine <=> [Dihydrolipoyllysine-residue (2-methylpropanoyl)transferase] S-(3-methylbutanoyl)dihydrolipoyllysine + Thiamin diphosphate (R07602, EC 1.2.4.4). Catalysed by 2-oxoisovalerate dehydrogenase E1 component subunit alpha: Deipr_1972; 2-oxoisovalerate dehydrogenase E1 component subunit beta: Deipr_1971.
(3) [Dihydrolipoyllysine-residue (2-methylpropanoyl)transferase] S-(3-methylbutanoyl)dihydrolipoyllysine => 3-Methylbutanoyl-CoA + Enzyme N6-(dihydrolipoyl)lysine. 3-Methylbutanoyl-CoA + Enzyme N6-(dihydrolipoyl)lysine <=> CoA + [Dihydrolipoyllysine-residue (2-methylpropanoyl)transferase] S-(3-methylbutanoyl)dihydrolipoyllysine (R04097, EC 2.3.1.168). Catalysed by 2-oxoisovalerate dehydrogenase E2 component (dihydrolipoyl transacylase): Deipr_1970.
(4) Enzyme N6-(dihydrolipoyl)lysine => Enzyme N6-(lipoyl)lysine. Enzyme N6-(dihydrolipoyl)lysine + NAD+ <=> Enzyme N6-(lipoyl)lysine + NADH + H+ (R07618, EC 1.8.1.4). Catalysed by dihydrolipoyl dehydrogenase: Deipr_0027, Deipr_2271.
(5) From the product of step 3: 3-Methylbutanoyl-CoA => 3-Methylcrotonyl-CoA. 3-Methylbutanoyl-CoA + FAD <=> 3-Methylcrotonyl-CoA + FADH2 (R04095, EC 1.3.8.7). Catalysed by acyl-CoA dehydrogenase: Deipr_1111, Deipr_1936.
(6) 3-Methylcrotonyl-CoA => 3-Methylglutaconyl-CoA. Reaction R04138. No gene is listed for this step.
(7) 3-Methylglutaconyl-CoA <=> (S)-3-Hydroxy-3-methylglutaryl-CoA. Reaction R02085. No gene is listed for this step.
(8) (S)-3-Hydroxy-3-methylglutaryl-CoA => Acetoacetate. Reaction R01360. No gene is listed for this step.

## Reaction sequence 2 (genes listed for only part of it)
(1) Propanoyl-CoA => (S)-Methylmalonyl-CoA. Reaction R01859. No gene is listed for this step.
(2) (S)-Methylmalonyl-CoA <=> (R)-Methylmalonyl-CoA. (R)-Methylmalonyl-CoA <=> (S)-Methylmalonyl-CoA (R02765, EC 5.1.99.1). Catalysed by methylmalonyl-CoA/ethylmalonyl-CoA epimerase: Deipr_0598.
(3) (R)-Methylmalonyl-CoA <=> Succinyl-CoA (R00833, EC 5.4.99.2). Catalysed by methylmalonyl-CoA mutase: Deipr_2012.

## Further reactions
- L-Leucine <=> 4-Methyl-2-oxopentanoate. L-Leucine + H2O + NAD+ <=> 4-Methyl-2-oxopentanoate + Ammonia + NADH + H+ (R01088, EC 1.4.1.9). Catalysed by leucine dehydrogenase: Deipr_1859.
- 3-Methyl-2-oxobutanoic acid + Thiamin diphosphate => 2-Methyl-1-hydroxypropyl-ThPP. 3-Methyl-2-oxobutanoic acid + Thiamin diphosphate <=> 2-Methyl-1-hydroxypropyl-ThPP + CO2 (R07599, EC 1.2.4.4). Catalysed by 2-oxoisovalerate dehydrogenase E1 component subunit alpha: Deipr_1972; 2-oxoisovalerate dehydrogenase E1 component subunit beta: Deipr_1971.
- 2-Methyl-1-hydroxypropyl-ThPP + Enzyme N6-(lipoyl)lysine <=> [Dihydrolipoyllysine-residue (2-methylpropanoyl)transferase] S-(2-methylpropanoyl)dihydrolipoyllysine + Thiamin diphosphate (R07600, EC 1.2.4.4). Catalysed by 2-oxoisovalerate dehydrogenase E1 component subunit alpha: Deipr_1972; 2-oxoisovalerate dehydrogenase E1 component subunit beta: Deipr_1971.
- (S)-3-Methyl-2-oxopentanoic acid + Thiamin diphosphate => 2-Methyl-1-hydroxybutyl-ThPP. (S)-3-Methyl-2-oxopentanoic acid + Thiamin diphosphate <=> 2-Methyl-1-hydroxybutyl-ThPP + CO2 (R07603, EC 1.2.4.4). Catalysed by 2-oxoisovalerate dehydrogenase E1 component subunit alpha: Deipr_1972; 2-oxoisovalerate dehydrogenase E1 component subunit beta: Deipr_1971.
- Enzyme N6-(lipoyl)lysine + 2-Methyl-1-hydroxybutyl-ThPP => [Dihydrolipoyllysine-residue (2-methylpropanoyl)transferase] S-(2-methylbutanoyl)dihydrolipoyllysine + Thiamin diphosphate. 2-Methyl-1-hydroxybutyl-ThPP + Enzyme N6-(lipoyl)lysine <=> [Dihydrolipoyllysine-residue (2-methylpropanoyl)transferase] S-(2-methylbutanoyl)dihydrolipoyllysine + Thiamin diphosphate (R07604, EC 1.2.4.4). Catalysed by 2-oxoisovalerate dehydrogenase E1 component subunit alpha: Deipr_1972; 2-oxoisovalerate dehydrogenase E1 component subunit beta: Deipr_1971.
- [Dihydrolipoyllysine-residue (2-methylpropanoyl)transferase] S-(2-methylbutanoyl)dihydrolipoyllysine => (S)-2-Methylbutanoyl-CoA + Enzyme N6-(dihydrolipoyl)lysine. (S)-2-Methylbutanoyl-CoA + Enzyme N6-(dihydrolipoyl)lysine <=> CoA + [Dihydrolipoyllysine-residue (2-methylpropanoyl)transferase] S-(2-methylbutanoyl)dihydrolipoyllysine (R03174, EC 2.3.1.168). Catalysed by 2-oxoisovalerate dehydrogenase E2 component (dihydrolipoyl transacylase): Deipr_1970.
- (S)-2-Methylbutanoyl-CoA => 2-Methylbut-2-enoyl-CoA. (S)-2-Methylbutanoyl-CoA + Acceptor <=> 2-Methylbut-2-enoyl-CoA + Reduced acceptor (R03172, EC 1.3.8.7). Catalysed by acyl-CoA dehydrogenase: Deipr_1111, Deipr_1936.
- 2-Methylacetoacetyl-CoA => Propanoyl-CoA + Acetyl-CoA. Propanoyl-CoA + Acetyl-CoA <=> CoA + 2-Methylacetoacetyl-CoA (R00927, EC 2.3.1.16). Catalysed by acetyl-CoA acyltransferase: Deipr_0459.
- Acetyl-CoA <=> Acetoacetyl-CoA. 2 Acetyl-CoA <=> CoA + Acetoacetyl-CoA (R00238, EC 2.3.1.16, 2.3.1.9). Catalysed by acetyl-CoA C-acetyltransferase: Deipr_0671; acetyl-CoA acyltransferase: Deipr_0459.
- [Dihydrolipoyllysine-residue (2-methylpropanoyl)transferase] S-(2-methylpropanoyl)dihydrolipoyllysine => 2-Methylpropanoyl-CoA + Enzyme N6-(dihydrolipoyl)lysine. 2-Methylpropanoyl-CoA + Enzyme N6-(dihydrolipoyl)lysine <=> CoA + [Dihydrolipoyllysine-residue (2-methylpropanoyl)transferase] S-(2-methylpropanoyl)dihydrolipoyllysine (R02662, EC 2.3.1.168). Catalysed by 2-oxoisovalerate dehydrogenase E2 component (dihydrolipoyl transacylase): Deipr_1970.
- 2-Methylpropanoyl-CoA => 2-Methylprop-2-enoyl-CoA. 2-Methylpropanoyl-CoA + Acceptor <=> 2-Methylprop-2-enoyl-CoA + Reduced acceptor (R02661, EC 1.3.8.7). Catalysed by acyl-CoA dehydrogenase: Deipr_1111, Deipr_1936.
- (S)-3-Hydroxyisobutyrate <=> (S)-Methylmalonate semialdehyde. (S)-3-Hydroxyisobutyrate + NAD+ <=> (S)-Methylmalonate semialdehyde + NADH + H+ (R05066, EC 1.1.1.31). Catalysed by 3-hydroxyisobutyrate dehydrogenase: Deipr_0972.
- Acetoacetate <=> Acetoacetyl-CoA. Succinyl-CoA + Acetoacetate <=> Succinate + Acetoacetyl-CoA (R00410, EC 2.8.3.5). Catalysed by 3-oxoacid CoA-transferase subunit A: Deipr_1218; 3-oxoacid CoA-transferase subunit B: Deipr_1219.
- L-Valine <=> 3-Methyl-2-oxobutanoic acid. L-Valine + 2-Oxoglutarate <=> 3-Methyl-2-oxobutanoic acid + L-Glutamate (R01214, EC 2.6.1.42). Catalysed by branched-chain amino acid aminotransferase: Deipr_1510.
- L-Valine <=> 3-Methyl-2-oxobutanoic acid. L-Valine + H2O + NAD+ <=> 3-Methyl-2-oxobutanoic acid + Ammonia + NADH + H+ (R01434, EC 1.4.1.9). Catalysed by leucine dehydrogenase: Deipr_1859.
- L-Isoleucine <=> (S)-3-Methyl-2-oxopentanoic acid. L-Isoleucine + 2-Oxoglutarate <=> (S)-3-Methyl-2-oxopentanoic acid + L-Glutamate (R02199, EC 2.6.1.42). Catalysed by branched-chain amino acid aminotransferase: Deipr_1510.

This pathway is Valine, leucine and isoleucine degradation - Deinococcus proteolyticus.
KEGG pathway dpt00280
Class: Metabolism > Amino acid metabolism
